AGORA2 Salmonella bongori serovar 66 z41 str SA19983605: Fatty acid synthesis
Organism: Salmonella bongori serovar 66 z41 str SA19983605
119 reactions and 9 genes.

- 2-methylpropionyl-ACP,isobutyryl-ACP + proton + Malonyl-[acyl-carrier protein] → 4-methyl-3-oxo-pentanoyl-ACP + acyl carrier protein + Carbon dioxide in the cytosol. 2-methylpropionyl-ACPmalonyl-[acyl-carrier-protein] C-acyltransferase (decarboxylating) (EC 2.3.1.41), encoded by LFZ56_RS12805 and LFZ56_RS12825.
- 4-methyl-3-oxo-pentanoyl-ACP + proton + Nicotinamide adenine dinucleotide phosphate - reduced ⇌ 4-methyl-3-hydroxy-pentanoyl-ACP + Nicotinamide adenine dinucleotide phosphate in the cytosol. 4-methyl-3-oxo-pentanoyl-ACPNADP+ oxidoreductase (EC 1.1.1.100), encoded by LFZ56_RS12815.
- acyl carrier protein + ATP + laurate → AMP + Dodecanoyl-ACP (n-C12:0ACP) + Diphosphate in the cytosol. acyl-[acyl-carrier-protein] synthetase  (n-C12:0) (EC 6.2.1.20), no gene assigned.
- Dodecanoyl-ACP (n-C12:0ACP) + proton + Malonyl-[acyl-carrier protein] → 3-Oxotetradecanoyl-[acyl-carrier protein] + acyl carrier protein + Carbon dioxide in the cytosol. 3-oxoacyl-[acyl-carrier-protein] synthase (n-C14:0) (EC 2.3.1.41), encoded by (LFZ56_RS12805 and LFZ56_RS12825) or LFZ56_RS06855.
- 3-Oxotetradecanoyl-[acyl-carrier protein] + proton + Nicotinamide adenine dinucleotide phosphate - reduced ⇌ (R)-3-Hydroxytetradecanoyl-[acyl-carrier protein] + Nicotinamide adenine dinucleotide phosphate in the cytosol. 3-oxoacyl-[acyl-carrier-protein] reductase (n-C14:0) (EC 1.1.1.100), encoded by LFZ56_RS12815.
- 3-methylbutanoyl-ACP,isovaleryl-ACP + proton + Malonyl-[acyl-carrier protein] → 5-methyl-3-oxo-hexanoyl-ACP + acyl carrier protein + Carbon dioxide in the cytosol. 3-methylbutanoyl-ACPmalonyl-[acyl-carrier-protein] C-acyltransferase (decarboxylating) (EC 2.3.1.41), encoded by LFZ56_RS12825 and LFZ56_RS12805.
- 5-methyl-3-oxo-hexanoyl-ACP + proton + Nicotinamide adenine dinucleotide phosphate - reduced ⇌ 5-methyl-3-hydroxy-hexanoyl-ACP + Nicotinamide adenine dinucleotide phosphate in the cytosol. 5-methyl-3-oxo-hexanoyl-ACPNADP+ oxidoreductase (EC 1.1.1.100), encoded by LFZ56_RS12815.
- 5-methyl-3-hydroxy-hexanoyl-ACP → 5-methyl-trans-hex-2-enoyl-ACP + Water in the cytosol. 5-methyl-3-hydroxy-hexanoyl-ACP hydro-lyase (EC 4.2.1.59), no gene assigned.
- 5-methyl-trans-hex-2-enoyl-ACP + proton + Nicotinamide adenine dinucleotide - reduced → 5-methyl-hexanoyl-ACP + Nicotinamide adenine dinucleotide in the cytosol. 5-methyl-trans-hex-2-enoyl-ACPNAD+ oxidoreductase (A-specific) (EC 1.3.1.9), encoded by LFZ56_RS10105.
- 5-methyl-hexanoyl-ACP + proton + Malonyl-[acyl-carrier protein] → 7-methyl-3-oxo-octanoyl-ACP + acyl carrier protein + Carbon dioxide in the cytosol. 5-methyl-hexanoyl-ACPmalonyl-[acyl-carrier-protein] C-acyltransferase (decarboxylating) (EC 2.3.1.41), encoded by LFZ56_RS12825 and LFZ56_RS12805.
- 7-methyl-3-oxo-octanoyl-ACP + proton + Nicotinamide adenine dinucleotide phosphate - reduced ⇌ 7-methyl-3-hydroxy-octanoyl-ACP + Nicotinamide adenine dinucleotide phosphate in the cytosol. 7-methyl-3-oxo-octanoyl-ACPNADP+ oxidoreductase (EC 1.1.1.100), encoded by LFZ56_RS12815.
- 7-methyl-3-hydroxy-octanoyl-ACP → 7-methyl-trans-oct-2-enoyl-ACP + Water in the cytosol. 7-methyl-3-hydroxy-octanoyl-ACP hydro-lyase (EC 4.2.1.59), no gene assigned.
- 7-methyl-trans-oct-2-enoyl-ACP + proton + Nicotinamide adenine dinucleotide - reduced → 7-methyl-octanoyl-ACP + Nicotinamide adenine dinucleotide in the cytosol. 7-methyl-trans-oct-2-enoyl-ACPNAD+ oxidoreductase (A-specific) (EC 1.3.1.9), encoded by LFZ56_RS10105.
- 7-methyl-octanoyl-ACP + proton + Malonyl-[acyl-carrier protein] → 9-methyl-3-oxo-decanoyl-ACP + acyl carrier protein + Carbon dioxide in the cytosol. 7-methyl-octanoyl-ACPmalonyl-[acyl-carrier-protein] C-acyltransferase (decarboxylating) (EC 2.3.1.41), encoded by LFZ56_RS12805 and LFZ56_RS12825.
- 9-methyl-3-oxo-decanoyl-ACP + proton + Nicotinamide adenine dinucleotide phosphate - reduced ⇌ 9-methyl-3-hydroxy-decanoyl-ACP + Nicotinamide adenine dinucleotide phosphate in the cytosol. 9-methyl-3-oxo-decanoyl-ACPNADP+ oxidoreductase (EC 1.1.1.100), encoded by LFZ56_RS12815.
- 9-methyl-3-hydroxy-decanoyl-ACP → 9-methyl-trans-dec-2-enoyl-ACP + Water in the cytosol. 9-methyl-3-hydroxy-decanoyl-ACP hydro-lyase (EC 4.2.1.59), no gene assigned.
- 9-methyl-trans-dec-2-enoyl-ACP + proton + Nicotinamide adenine dinucleotide - reduced → 9-methyl-decanoyl-ACP + Nicotinamide adenine dinucleotide in the cytosol. 9-methyl-trans-dec-2-enoyl-ACPNAD+ oxidoreductase (A-specific) (EC 1.3.1.9), encoded by LFZ56_RS10105.
- 9-methyl-decanoyl-ACP + proton + Malonyl-[acyl-carrier protein] → 11-methyl-3-oxo-dodecanoyl-ACP + acyl carrier protein + Carbon dioxide in the cytosol. 9-methyl-decanoyl-ACPmalonyl-[acyl-carrier-protein] C-acyltransferase (decarboxylating) (EC 2.3.1.41), encoded by LFZ56_RS12805 and LFZ56_RS12825.
- 11-methyl-3-oxo-dodecanoyl-ACP + proton + Nicotinamide adenine dinucleotide phosphate - reduced ⇌ 11-methyl-3-hydroxy-dodecanoyl-ACP + Nicotinamide adenine dinucleotide phosphate in the cytosol. 11-methyl-3-oxo-dodecanoyl-ACPNADP+ oxidoreductase (EC 1.1.1.100), encoded by LFZ56_RS12815.
- 11-methyl-3-hydroxy-dodecanoyl-ACP → 11-methyl-trans-dodec-2-enoyl-ACP + Water in the cytosol. 11-methyl-3-hydroxy-dodecanoyl-ACP hydro-lyase (EC 4.2.1.59), no gene assigned.
- 11-methyl-trans-dodec-2-enoyl-ACP + proton + Nicotinamide adenine dinucleotide - reduced → 11-methyl-dodecanoyl-ACP + Nicotinamide adenine dinucleotide in the cytosol. 11-methyl-trans-dodec-2-enoyl-ACPNAD+ oxidoreductase (A-specific) (EC 1.3.1.9), encoded by LFZ56_RS10105.
- 11-methyl-dodecanoyl-ACP + proton + Malonyl-[acyl-carrier protein] → 13-methyl-3-oxo-tetra-decanoyl-ACP + acyl carrier protein + Carbon dioxide in the cytosol. 11-methyl-dodecanoyl-ACPmalonyl-[acyl-carrier-protein] C-acyltransferase (decarboxylating) (EC 2.3.1.41), encoded by LFZ56_RS12825 and LFZ56_RS12805.
- 13-methyl-3-oxo-tetra-decanoyl-ACP + proton + Nicotinamide adenine dinucleotide phosphate - reduced ⇌ 13-methyl-3-hydroxy-tetra-decanoyl-ACP + Nicotinamide adenine dinucleotide phosphate in the cytosol. 13-methyl-3-oxo-tetra-decanoyl-ACPNADP+ oxidoreductase (EC 1.1.1.100), encoded by LFZ56_RS12815.
- 13-methyl-3-hydroxy-tetra-decanoyl-ACP → 13-methyl-trans-tetra-dec-2-enoyl-ACP + Water in the cytosol. 13-methyl-3-hydroxy-tetra-decanoyl-ACP hydro-lyase (EC 4.2.1.59), no gene assigned.
- 13-methyl-trans-tetra-dec-2-enoyl-ACP + proton + Nicotinamide adenine dinucleotide - reduced → 13-methyl-tetra-decanoyl-ACP + Nicotinamide adenine dinucleotide in the cytosol. 13-methyl-trans-tetra-dec-2-enoyl-ACPNAD+ oxidoreductase (A-specific) (EC 1.3.1.9), encoded by LFZ56_RS10105.
- 13-methyl-tetra-decanoyl-ACP + proton + Malonyl-[acyl-carrier protein] → 15-methyl-3-oxo-hexa-decanoyl-ACP + acyl carrier protein + Carbon dioxide in the cytosol. 13-methyl-tetra-decanoyl-ACPmalonyl-[acyl-carrier-protein] C-acyltransferase (decarboxylating) (EC 2.3.1.41), encoded by LFZ56_RS12805 and LFZ56_RS12825.
- 15-methyl-3-oxo-hexa-decanoyl-ACP + proton + Nicotinamide adenine dinucleotide phosphate - reduced ⇌ 15-methyl-3-hydroxy-hexa-decanoyl-ACP + Nicotinamide adenine dinucleotide phosphate in the cytosol. 15-methyl-3-oxo-hexa-decanoyl-ACPNADP+ oxidoreductase (EC 1.1.1.100), encoded by LFZ56_RS12815.
- 15-methyl-3-hydroxy-hexa-decanoyl-ACP → 15-methyl-trans-hexa-dec-2-enoyl-ACP + Water in the cytosol. 15-methyl-3-hydroxy-hexa-decanoyl-ACP hydro-lyase (EC 4.2.1.59), no gene assigned.
- 15-methyl-trans-hexa-dec-2-enoyl-ACP + proton + Nicotinamide adenine dinucleotide - reduced → 15-methyl-hexa-decanoyl-ACP + Nicotinamide adenine dinucleotide in the cytosol. 15-methyl-trans-hexa-dec-2-enoyl-ACPNAD+ oxidoreductase (A-specific) (EC 1.3.1.9), encoded by LFZ56_RS10105.
- 2-methylbutanoyl-ACP,2-methylbutyryl-ACP + proton + Malonyl-[acyl-carrier protein] → 4-methyl-3-oxo-hexanoyl-ACP + acyl carrier protein + Carbon dioxide in the cytosol. 4-methyl-3-oxo-hexanoyl-ACPmalonyl-[acyl-carrier-protein] C-acyltransferase (decarboxylating) (EC 2.3.1.41), encoded by LFZ56_RS12825 and LFZ56_RS12805.
- 4-methyl-3-oxo-hexanoyl-ACP + proton + Nicotinamide adenine dinucleotide phosphate - reduced ⇌ 4-methyl-3-hydroxy-hexanoyl-ACP + Nicotinamide adenine dinucleotide phosphate in the cytosol. 4-methyl-3-oxo-hexanoyl-ACPNADP+ oxidoreductase (EC 1.1.1.100), encoded by LFZ56_RS12815.
- 4-methyl-3-hydroxy-hexanoyl-ACP → 4-methyl-trans-hex-2-enoyl-ACP + Water in the cytosol. 4-methyl-3-hydroxy-hexanoyl-ACP hydro-lyase (EC 4.2.1.59), no gene assigned.
- 4-methyl-trans-hex-2-enoyl-ACP + proton + Nicotinamide adenine dinucleotide - reduced → 4-methyl-hexanoyl-ACP + Nicotinamide adenine dinucleotide in the cytosol. 4-methyl-trans-hex-2-enoyl-ACPNAD+ oxidoreductase (A-specific) (EC 1.3.1.9), encoded by LFZ56_RS10105.
- 4-methyl-hexanoyl-ACP + proton + Malonyl-[acyl-carrier protein] → 6-methyl-3-oxo-octanoyl-ACP + acyl carrier protein + Carbon dioxide in the cytosol. 4-methyl-hexanoyl-ACPmalonyl-[acyl-carrier-protein] C-acyltransferase (decarboxylating) (EC 2.3.1.41), encoded by LFZ56_RS12805 and LFZ56_RS12825.
- 6-methyl-3-oxo-octanoyl-ACP + proton + Nicotinamide adenine dinucleotide phosphate - reduced ⇌ 6-methyl-3-hydroxy-octanoyl-ACP + Nicotinamide adenine dinucleotide phosphate in the cytosol. 6-methyl-3-oxo-octanoyl-ACPNADP+ oxidoreductase (EC 1.1.1.100), encoded by LFZ56_RS12815.
- 6-methyl-3-hydroxy-octanoyl-ACP → 6-methyl-trans-oct-2-enoyl-ACP + Water in the cytosol. 6-methyl-3-hydroxy-octanoyl-ACP hydro-lyase (EC 4.2.1.59), no gene assigned.
- 6-methyl-trans-oct-2-enoyl-ACP + proton + Nicotinamide adenine dinucleotide - reduced → 6-methyl-octanoyl-ACP + Nicotinamide adenine dinucleotide in the cytosol. 6-methyl-trans-oct-2-enoyl-ACPNAD+ oxidoreductase (A-specific) (EC 1.3.1.9), encoded by LFZ56_RS10105.
- 6-methyl-octanoyl-ACP + proton + Malonyl-[acyl-carrier protein] → 8-methyl-3-oxo-decanoyl-ACP + acyl carrier protein + Carbon dioxide in the cytosol. 6-methyl-octanoyl-ACPmalonyl-[acyl-carrier-protein] C-acyltransferase (decarboxylating) (EC 2.3.1.41), encoded by LFZ56_RS12805 and LFZ56_RS12825.
- 8-methyl-3-oxo-decanoyl-ACP + proton + Nicotinamide adenine dinucleotide phosphate - reduced ⇌ 8-methyl-3-hydroxy-decanoyl-ACP + Nicotinamide adenine dinucleotide phosphate in the cytosol. 8-methyl-3-oxo-decanoyl-ACPNADP+ oxidoreductase (EC 1.1.1.100), encoded by LFZ56_RS12815.
- 8-methyl-3-hydroxy-decanoyl-ACP → 8-methyl-trans-dec-2-enoyl-ACP + Water in the cytosol. 8-methyl-3-hydroxy-decanoyl-ACP hydro-lyase (EC 4.2.1.59), no gene assigned.
- 8-methyl-trans-dec-2-enoyl-ACP + proton + Nicotinamide adenine dinucleotide - reduced → 8-methyl-decanoyl-ACP + Nicotinamide adenine dinucleotide in the cytosol. 8-methyl-trans-dec-2-enoyl-ACPNAD+ oxidoreductase (A-specific) (EC 1.3.1.9), encoded by LFZ56_RS10105.
- 8-methyl-decanoyl-ACP + proton + Malonyl-[acyl-carrier protein] → 10-methyl-3-oxo-dodecanoyl-ACP + acyl carrier protein + Carbon dioxide in the cytosol. 8-methyl-decanoyl-ACPmalonyl-[acyl-carrier-protein] C-acyltransferase (decarboxylating) (EC 2.3.1.41), encoded by LFZ56_RS12805 and LFZ56_RS12825.
- 10-methyl-3-oxo-dodecanoyl-ACP + proton + Nicotinamide adenine dinucleotide phosphate - reduced ⇌ 10-methyl-3-hydroxy-dodecanoyl-ACP + Nicotinamide adenine dinucleotide phosphate in the cytosol. 10-methyl-3-oxo-dodecanoyl-ACPNADP+ oxidoreductase (EC 1.1.1.100), encoded by LFZ56_RS12815.
- 10-methyl-3-hydroxy-dodecanoyl-ACP → 10-methyl-trans-dodec-2-enoyl-ACP + Water in the cytosol. 10-methyl-3-hydroxy-dodecanoyl-ACP hydro-lyase (EC 4.2.1.59), no gene assigned.
- 10-methyl-trans-dodec-2-enoyl-ACP + proton + Nicotinamide adenine dinucleotide - reduced → 10-methyl-dodecanoyl-ACP + Nicotinamide adenine dinucleotide in the cytosol. 10-methyl-trans-dodec-2-enoyl-ACPNAD+ oxidoreductase (A-specific) (EC 1.3.1.9), encoded by LFZ56_RS10105.
- 10-methyl-dodecanoyl-ACP + proton + Malonyl-[acyl-carrier protein] → 12-methyl-3-oxo-tetra-decanoyl-ACP + acyl carrier protein + Carbon dioxide in the cytosol. 10-methyl-dodecanoyl-ACPmalonyl-[acyl-carrier-protein] C-acyltransferase (decarboxylating) (EC 2.3.1.41), encoded by LFZ56_RS12825 and LFZ56_RS12805.
- 12-methyl-3-oxo-tetra-decanoyl-ACP + proton + Nicotinamide adenine dinucleotide phosphate - reduced ⇌ 12-methyl-3-hydroxy-tetra-decanoyl-ACP + Nicotinamide adenine dinucleotide phosphate in the cytosol. 12-methyl-3-oxo-tetra-decanoyl-ACPNADP+ oxidoreductase (EC 1.1.1.100), encoded by LFZ56_RS12815.
- 12-methyl-3-hydroxy-tetra-decanoyl-ACP → 12-methyl-trans-tetra-dec-2-enoyl-ACP + Water in the cytosol. 12-methyl-3-hydroxy-tetra-decanoyl-ACP hydro-lyase (EC 4.2.1.59), no gene assigned.
- 12-methyl-trans-tetra-dec-2-enoyl-ACP + proton + Nicotinamide adenine dinucleotide - reduced → 12-methyl-tetra-decanoyl-ACP + Nicotinamide adenine dinucleotide in the cytosol. 12-methyl-trans-tetra-dec-2-enoyl-ACPNAD+ oxidoreductase (A-specific) (EC 1.3.1.9), encoded by LFZ56_RS10105.
- 12-methyl-tetra-decanoyl-ACP + proton + Malonyl-[acyl-carrier protein] → 14-methyl-3-oxo-hexa-decanoyl-ACP + acyl carrier protein + Carbon dioxide in the cytosol. 12-methyl-tetra-decanoyl-ACPmalonyl-[acyl-carrier-protein] C-acyltransferase (decarboxylating) (EC 2.3.1.41), encoded by LFZ56_RS12805 and LFZ56_RS12825.
- 14-methyl-3-oxo-hexa-decanoyl-ACP + proton + Nicotinamide adenine dinucleotide phosphate - reduced ⇌ 14-methyl-3-hydroxy-hexa-decanoyl-ACP + Nicotinamide adenine dinucleotide phosphate in the cytosol. 14-methyl-3-oxo-hexa-decanoyl-ACPNADP+ oxidoreductase (EC 1.1.1.100), encoded by LFZ56_RS12815.
- 14-methyl-3-hydroxy-hexa-decanoyl-ACP → 14-methyl-trans-hexa-dec-2-enoyl-ACP + Water in the cytosol. 14-methyl-3-hydroxy-hexa-decanoyl-ACP hydro-lyase (EC 4.2.1.59), no gene assigned.
- 14-methyl-trans-hexa-dec-2-enoyl-ACP + proton + Nicotinamide adenine dinucleotide - reduced → 14-methyl-hexa-decanoyl-ACP + Nicotinamide adenine dinucleotide in the cytosol. 14-methyl-trans-hexa-dec-2-enoyl-ACPNAD+ oxidoreductase (A-specific) (EC 1.3.1.9), encoded by LFZ56_RS10105.
- proton + Nicotinamide adenine dinucleotide - reduced + trans-Dec-2-enoyl-[acyl-carrier protein] → Decanoyl-ACP (n-C10:0ACP) + Nicotinamide adenine dinucleotide in the cytosol. enoyl-[acyl-carrier-protein] reductase (NADH) (n-C10:0) (EC 1.3.1.9), encoded by LFZ56_RS10105.
- Decanoyl-ACP (n-C10:0ACP) + proton + Malonyl-[acyl-carrier protein] → 3-Oxododecanoyl-[acyl-carrier protein] + acyl carrier protein + Carbon dioxide in the cytosol. 3-oxoacyl-[acyl-carrier-protein] synthase (n-C12:0) (EC 2.3.1.41), encoded by (LFZ56_RS12825 and LFZ56_RS12805) or LFZ56_RS06855.
- 3-Oxododecanoyl-[acyl-carrier protein] + proton + Nicotinamide adenine dinucleotide phosphate - reduced ⇌ (R)-3-Hydroxydodecanoyl-[acyl-carrier protein] + Nicotinamide adenine dinucleotide phosphate in the cytosol. 3-oxoacyl-[acyl-carrier-protein] reductase (n-C12:0) (EC 1.1.1.100), encoded by LFZ56_RS12815.
- 10-methyl-trans-undec-2-enoyl-ACP + proton + Nicotinamide adenine dinucleotide - reduced → 10-methyl-undecanoyl-ACP + Nicotinamide adenine dinucleotide in the cytosol. 10-methyl-trans-undec-2-enoyl-ACPNAD+ oxidoreductase (A-specific) (EC 1.3.1.9), encoded by LFZ56_RS10105.
- 10-methyl-undecanoyl-ACP + proton + Malonyl-[acyl-carrier protein] → 12-methyl-3-oxo-tridecanoyl-ACP + acyl carrier protein + Carbon dioxide in the cytosol. 10-methyl-undecanoyl-ACPmalonyl-[acyl-carrier-protein] C-acyltransferase (decarboxylating) (EC 2.3.1.41), encoded by LFZ56_RS12825 and LFZ56_RS12805.
- 12-methyl-3-oxo-tridecanoyl-ACP + proton + Nicotinamide adenine dinucleotide phosphate - reduced ⇌ 12-methyl-3-hydroxy-tridecanoyl-ACP + Nicotinamide adenine dinucleotide phosphate in the cytosol. 12-methyl-3-oxo-tridecanoyl-ACPNADP+ oxidoreductase (EC 1.1.1.100), encoded by LFZ56_RS12815.
- proton + Nicotinamide adenine dinucleotide - reduced + trans-Dodec-2-enoyl-[acyl-carrier protein] → Dodecanoyl-ACP (n-C12:0ACP) + Nicotinamide adenine dinucleotide in the cytosol. enoyl-[acyl-carrier-protein] reductase (NADH) (n-C12:0) (EC 1.3.1.9), encoded by LFZ56_RS10105.
- 12-methyl-trans-tridec-2-enoyl-ACP + proton + Nicotinamide adenine dinucleotide - reduced → 12-methyl-tridecanoyl-ACP + Nicotinamide adenine dinucleotide in the cytosol. 12-methyl-trans-tridec-2-enoyl-ACPNAD+ oxidoreductase (A-specific) (EC 1.3.1.9), encoded by LFZ56_RS10105.
- 12-methyl-tridecanoyl-ACP + proton + Malonyl-[acyl-carrier protein] → 14-methyl-3-oxo-pentadecanoyl-ACP + acyl carrier protein + Carbon dioxide in the cytosol. 12-methyl-tridecanoyl-ACPmalonyl-[acyl-carrier-protein] C-acyltransferase (decarboxylating) (EC 2.3.1.41), encoded by LFZ56_RS12825 and LFZ56_RS12805.
- 14-methyl-3-oxo-pentadecanoyl-ACP + proton + Nicotinamide adenine dinucleotide phosphate - reduced ⇌ 14-methyl-3-hydroxy-pentadecanoyl-ACP + Nicotinamide adenine dinucleotide phosphate in the cytosol. 14-methyl-3-oxo-pentadecanoyl-ACPNADP+ oxidoreductase (EC 1.1.1.100), encoded by LFZ56_RS12815.
- proton + Nicotinamide adenine dinucleotide - reduced + trans-Tetradec-2-enoyl-[acyl-carrier protein] → Myristoyl-ACP (n-C14:0ACP) + Nicotinamide adenine dinucleotide in the cytosol. enoyl-[acyl-carrier-protein] reductase (NADH) (n-C14:0) (EC 1.3.1.9), encoded by LFZ56_RS10105.
- proton + Malonyl-[acyl-carrier protein] + Myristoyl-ACP (n-C14:0ACP) → 3-Oxohexadecanoyl-[acyl-carrier protein] + acyl carrier protein + Carbon dioxide in the cytosol. 3-oxoacyl-[acyl-carrier-protein] synthase (n-C16:0) (EC 2.3.1.41), encoded by (LFZ56_RS12825 and LFZ56_RS12805) or LFZ56_RS06855.
- 3-Oxohexadecanoyl-[acyl-carrier protein] + proton + Nicotinamide adenine dinucleotide phosphate - reduced ⇌ R-3-hydroxypalmitoyl-[acyl-carrier protein] + Nicotinamide adenine dinucleotide phosphate in the cytosol. 3-oxoacyl-[acyl-carrier-protein] reductase (n-C16:0) (EC 1.1.1.100), encoded by LFZ56_RS12815.
- 14-methyl-trans-pentadec-2-enoyl-ACP + proton + Nicotinamide adenine dinucleotide - reduced → 14-methyl-pentadecanoyl-ACP + Nicotinamide adenine dinucleotide in the cytosol. 14-methyl-trans-pentadec-2-enoyl-ACPNAD+ oxidoreductase (A-specific) (EC 1.3.1.9), encoded by LFZ56_RS10105.
- proton + Nicotinamide adenine dinucleotide - reduced + trans-Hexadec-2-enoyl-[acyl-carrier protein] → Nicotinamide adenine dinucleotide + Palmitoyl-ACP (n-C16:0ACP) in the cytosol. enoyl-[acyl-carrier-protein] reductase (NADH) (n-C16:0) (EC 1.3.1.9), encoded by LFZ56_RS10105.
- proton + Malonyl-[acyl-carrier protein] + Palmitoyl-ACP (n-C16:0ACP) → 3-Oxooctadecanoyl-[acyl-carrier protein] + acyl carrier protein + Carbon dioxide in the cytosol. 3-oxoacyl-[acyl-carrier-protein] synthase (n-C18:0) (EC 2.3.1.41), encoded by LFZ56_RS12805 and LFZ56_RS12825.
- 3-Oxooctadecanoyl-[acyl-carrier protein] + proton + Nicotinamide adenine dinucleotide phosphate - reduced ⇌ (R)-3-Hydroxyoctadecanoyl-[acyl-carrier protein] + Nicotinamide adenine dinucleotide phosphate in the cytosol. 3-oxoacyl-[acyl-carrier-protein] reductase (n-C18:0) (EC 1.1.1.100), encoded by LFZ56_RS12815.
- proton + Nicotinamide adenine dinucleotide - reduced + trans-octadec-2-enoyl-[acyl-carrier protein] → Nicotinamide adenine dinucleotide + Octadecanoyl-ACP (n-C18:0ACP) in the cytosol. enoyl-[acyl-carrier-protein] reductase (NADH) (n-C18:0) (EC 1.3.1.9), encoded by LFZ56_RS10105.
- But-2-enoyl-[acyl-carrier protein] + proton + Nicotinamide adenine dinucleotide - reduced → Butyryl-ACP (n-C4:0ACP) + Nicotinamide adenine dinucleotide in the cytosol. enoyl-[acyl-carrier-protein] reductase (NADH) (n-C4:0) (EC 1.3.1.9), encoded by LFZ56_RS10105.
- Butyryl-ACP (n-C4:0ACP) + proton + Malonyl-[acyl-carrier protein] → 3-Oxohexanoyl-[acyl-carrier protein] + acyl carrier protein + Carbon dioxide in the cytosol. 3-oxoacyl-[acyl-carrier-protein] synthase (n-C6:0) (EC 2.3.1.41), encoded by (LFZ56_RS12805 and LFZ56_RS12825) or LFZ56_RS06855.
- 3-Oxohexanoyl-[acyl-carrier protein] + proton + Nicotinamide adenine dinucleotide phosphate - reduced ⇌ (R)-3-Hydroxyhexanoyl-[acyl-carrier protein] + Nicotinamide adenine dinucleotide phosphate in the cytosol. 3-oxoacyl-[acyl-carrier-protein] reductase (n-C6:0) (EC 1.1.1.100), encoded by LFZ56_RS12815.
- 4-methyl-trans-pent-2-enoyl-ACP + proton + Nicotinamide adenine dinucleotide - reduced → 4-methyl-pentanoyl-ACP + Nicotinamide adenine dinucleotide in the cytosol. 4-methyl-trans-pent-2-enoyl-ACPNAD+ oxidoreductase (A-specific) (EC 1.3.1.9), encoded by LFZ56_RS10105.
- 4-methyl-pentanoyl-ACP + proton + Malonyl-[acyl-carrier protein] → 6-methyl-3-oxo-heptanoyl-ACP + acyl carrier protein + Carbon dioxide in the cytosol. 4-methyl-pentanoyl-ACPmalonyl-[acyl-carrier-protein] C-acyltransferase (decarboxylating) (EC 2.3.1.41), encoded by LFZ56_RS12825 and LFZ56_RS12805.
- 6-methyl-3-oxo-heptanoyl-ACP + proton + Nicotinamide adenine dinucleotide phosphate - reduced ⇌ 6-methyl-3-hydroxy-heptanoyl-ACP + Nicotinamide adenine dinucleotide phosphate in the cytosol. 6-methyl-3-oxo-heptanoyl-ACPNADP+ oxidoreductase (EC 1.1.1.100), encoded by LFZ56_RS12815.
- proton + Nicotinamide adenine dinucleotide - reduced + trans-Hex-2-enoyl-[acyl-carrier protein] → Hexanoyl-ACP (n-C6:0ACP) + Nicotinamide adenine dinucleotide in the cytosol. enoyl-[acyl-carrier-protein] reductase (NADH) (n-C6:0) (EC 1.3.1.9), encoded by LFZ56_RS10105.
- proton + Hexanoyl-ACP (n-C6:0ACP) + Malonyl-[acyl-carrier protein] → 3-Oxooctanoyl-[acyl-carrier protein] + acyl carrier protein + Carbon dioxide in the cytosol. 3-oxoacyl-[acyl-carrier-protein] synthase (n-C8:0) (EC 2.3.1.41), encoded by (LFZ56_RS12825 and LFZ56_RS12805) or LFZ56_RS06855.
- 3-Oxooctanoyl-[acyl-carrier protein] + proton + Nicotinamide adenine dinucleotide phosphate - reduced ⇌ (R)-3-Hydroxyoctanoyl-[acyl-carrier protein] + Nicotinamide adenine dinucleotide phosphate in the cytosol. 3-oxoacyl-[acyl-carrier-protein] reductase (n-C8:0) (EC 1.1.1.100), encoded by LFZ56_RS12815.
- 6-methyl-trans-hept-2-enoyl-ACP + proton + Nicotinamide adenine dinucleotide - reduced → 6-methyl-heptanoyl-ACP + Nicotinamide adenine dinucleotide in the cytosol. 6-methyl-trans-hept-2-enoyl-ACPNAD+ oxidoreductase (A-specific) (EC 1.3.1.9), encoded by LFZ56_RS10105.
- 6-methyl-heptanoyl-ACP + proton + Malonyl-[acyl-carrier protein] → 8-methyl-3-oxo-nonanoyl-ACP + acyl carrier protein + Carbon dioxide in the cytosol. 6-methyl-heptanoyl-ACPmalonyl-[acyl-carrier-protein] C-acyltransferase (decarboxylating) (EC 2.3.1.41), encoded by LFZ56_RS12805 and LFZ56_RS12825.
- 8-methyl-3-oxo-nonanoyl-ACP + proton + Nicotinamide adenine dinucleotide phosphate - reduced ⇌ 8-methyl-3-hydroxy-nonanoyl-ACP + Nicotinamide adenine dinucleotide phosphate in the cytosol. 8-methyl-3-oxo-nonanoyl-ACPNADP+ oxidoreductase (EC 1.1.1.100), encoded by LFZ56_RS12815.
- proton + Nicotinamide adenine dinucleotide - reduced + trans-Oct-2-enoyl-[acyl-carrier protein] → Nicotinamide adenine dinucleotide + Octanoyl-ACP (n-C8:0ACP) in the cytosol. enoyl-[acyl-carrier-protein] reductase (NADH) (n-C8:0) (EC 1.3.1.9), encoded by LFZ56_RS10105.
- proton + Malonyl-[acyl-carrier protein] + Octanoyl-ACP (n-C8:0ACP) → 3-Oxodecanoyl-[acyl-carrier protein] + acyl carrier protein + Carbon dioxide in the cytosol. 3-oxoacyl-[acyl-carrier-protein] synthase (n-C10:0) (EC 2.3.1.41), encoded by (LFZ56_RS12825 and LFZ56_RS12805) or LFZ56_RS06855.
- 3-Oxodecanoyl-[acyl-carrier protein] + proton + Nicotinamide adenine dinucleotide phosphate - reduced ⇌ (R)-3-Hydroxydecanoyl-[acyl-carrier protein] + Nicotinamide adenine dinucleotide phosphate in the cytosol. 3-oxoacyl-[acyl-carrier-protein] reductase (n-C10:0) (EC 1.1.1.100), encoded by LFZ56_RS12815.
- 8-methyl-trans-non-2-enoyl-ACP + proton + Nicotinamide adenine dinucleotide - reduced → 8-methyl-nonanoyl-ACP + Nicotinamide adenine dinucleotide in the cytosol. 8-methyl-trans-non-2-enoyl-ACPNAD+ oxidoreductase (A-specific) (EC 1.3.1.9), encoded by LFZ56_RS10105.
- 8-methyl-nonanoyl-ACP + proton + Malonyl-[acyl-carrier protein] → 10-methyl-3-oxo-undecanoyl-ACP + acyl carrier protein + Carbon dioxide in the cytosol. 8-methyl-nonanoyl-ACPmalonyl-[acyl-carrier-protein] C-acyltransferase (decarboxylating) (EC 2.3.1.41), encoded by LFZ56_RS12825 and LFZ56_RS12805.
- 10-methyl-3-oxo-undecanoyl-ACP + proton + Nicotinamide adenine dinucleotide phosphate - reduced ⇌ 10-methyl-3-hydroxy-undecanoyl-ACP + Nicotinamide adenine dinucleotide phosphate in the cytosol. 10-methyl-3-oxo-undecanoyl-ACPNADP+ oxidoreductase (EC 1.1.1.100), encoded by LFZ56_RS12815.
- 2-Methylprop-2-enoyl-CoA + Water → (S)-3-Hydroxyisobutyryl-CoA in the cytosol. 3-hydroxyacyl-CoA dehydratase (3-hydroxyisobutyryl-CoA) (EC 4.2.1.17), encoded by LFZ56_RS21260 or LFZ56_RS21300 or LFZ56_RS06805.
- 2-methylcrotonoyl-CoA(4-) + Water ⇌ (2S,3S)-3-hydroxy-2-methylbutanoyl-CoA(4-) in the cytosol. 2-Methylprop-2-enoyl-CoA (2-Methylbut-2-enoyl-CoA) (EC 4.2.1.17), encoded by LFZ56_RS21260 or LFZ56_RS21300 or LFZ56_RS06805.
- (2S,3S)-3-hydroxy-2-methylbutanoyl-CoA(4-) + Nicotinamide adenine dinucleotide ⇌ 2-methylacetoacetyl-CoA(4-) + proton + Nicotinamide adenine dinucleotide - reduced in the cytosol. 3-hydroxyacyl-CoA dehydrogenase (2-Methylacetoacetyl-CoA) (EC 1.1.1.35), encoded by unknown gene and (LFZ56_RS21260 or LFZ56_RS06805 or LFZ56_RS21300).
- ATP + Coenzyme A + tetradecanoate (n-C14:0) → AMP + Diphosphate + Tetradecanoyl-CoA (n-C14:0CoA) in the cytosol. Fatty-Acid- Coenzyme A Ligase (Tetradecanoate) (EC 6.2.1.3), encoded by LFZ56_RS09480.
- ATP + Coenzyme A + Hexadecanoate (n-C16:0) → AMP + Palmitoyl-CoA (n-C16:0CoA) + Diphosphate in the cytosol. C160 Fatty Acid Activation (EC 6.2.1.3), encoded by LFZ56_RS09480.
- ATP + Coenzyme A + Hexadecenoate (n-C16:1) ⇌ AMP + Hexadecenoyl-CoA (n-C16:1CoA) + Diphosphate in the cytosol. Fatty-Acid- Coenzyme A Ligase (Hexadecenoate), encoded by LFZ56_RS09480.
- ATP + Coenzyme A + octadecanoate (n-C18:0) → AMP + Diphosphate + Stearoyl-CoA (n-C18:0CoA) in the cytosol. C180 Fatty Acid Activation (EC 6.2.1.3), encoded by LFZ56_RS09480.
- ATP + Coenzyme A + octadecenoate (n-C18:1) → AMP + Octadecenoyl-CoA (n-C18:1CoA) + Diphosphate in the cytosol. C181 Fatty Acid Activation (EC 6.2.1.3), encoded by LFZ56_RS09480.
- ATP + Coenzyme A + Fatty acid (Anteiso-C15:0) ⇌ fa4coa,Anteiso-C15:0 CoA Anteisopentadecanoyl-CoA + AMP + Diphosphate in the cytosol. fatty-acid--CoA ligase (ANTEISO15) (EC 6.2.1.3), encoded by LFZ56_RS09480.
- ATP + Coenzyme A + Fatty acid (Anteiso-C17:0) ⇌ fa12coa,Anteiso-C17:0 CoA Anteisoheptadecanoyl-CoA + AMP + Diphosphate in the cytosol. fatty-acid--CoA ligase (ANTEISO17) (EC 6.2.1.3), encoded by LFZ56_RS09480.
- ATP + Coenzyme A + Fatty acid (Iso-C14:0) ⇌ AMP + fa1coa,Iso-C14:0 CoA Isotetradecanoyl-CoA + Diphosphate in the cytosol. fatty-acid--CoA ligase (ISO14) (EC 6.2.1.3), encoded by LFZ56_RS09480.
- ATP + Coenzyme A + Fatty acid (Iso-C15:0) ⇌ AMP + fa3coa,Iso-C15:0 CoA Isopentadecanoyl-CoA + Diphosphate in the cytosol. fatty-acid--CoA ligase (ISO15) (EC 6.2.1.3), encoded by LFZ56_RS09480.
- ATP + Coenzyme A + Fatty acid (iso-C16:0) ⇌ AMP + fa6coa,Iso-C16:0 CoA Isohexadecanoyl-CoA + Diphosphate in the cytosol. fatty-acid--CoA ligase (ISO16) (EC 6.2.1.3), encoded by LFZ56_RS09480.
- ATP + Coenzyme A + Fatty acid (Iso-C17:0) ⇌ AMP + fa11coa, Iso-C17:0 CoA Isoheptadecanoyl-CoA + Diphosphate in the cytosol. fatty-acid--CoA ligase (ISO17) (EC 6.2.1.3), encoded by LFZ56_RS09480.
- Acetoacetyl-CoA + proton + Nicotinamide adenine dinucleotide - reduced ⇌ (S)-3-hydroxybutanoyl-CoA(4-) + Nicotinamide adenine dinucleotide in the cytosol. 3-hydroxyacyl-CoA dehydrogenase (acetoacetyl-CoA) (EC 1.1.1.35), encoded by (LFZ56_RS21260 or LFZ56_RS21300 or LFZ56_RS06805) and unknown gene.
- (S)-3-hydroxybutanoyl-CoA(4-) ⇌ crotonoyl-CoA(4-) + Water in the cytosol. 3-hydroxyacyl-CoA dehydratase (3-hydroxybutanoyl-CoA) (EC 4.2.1.17), encoded by LFZ56_RS21300 or LFZ56_RS06805 or LFZ56_RS21260.
- 3-Oxohexanoyl-CoA + proton + Nicotinamide adenine dinucleotide - reduced ⇌ (S)-3-Hydroxyhexanoyl-CoA + Nicotinamide adenine dinucleotide in the cytosol. 3-hydroxyacyl-CoA dehydrogenase (3-oxohexanoyl-CoA) (EC 1.1.1.35), encoded by (LFZ56_RS21260 or LFZ56_RS06805 or LFZ56_RS21300) and unknown gene.
- 3-Oxooctanoyl-CoA + proton + Nicotinamide adenine dinucleotide - reduced ⇌ (S)-3-Hydroxyoctanoyl-CoA + Nicotinamide adenine dinucleotide in the cytosol. 3-hydroxyacyl-CoA dehydrogenase (3-oxooctanoyl-CoA) (EC 1.1.1.35), encoded by (LFZ56_RS06805 or LFZ56_RS21300 or LFZ56_RS21260) and unknown gene.
- (S)-3-Hydroxyoctanoyl-CoA ⇌ Water + trans-Oct-2-enoyl-CoA in the cytosol. 3-hydroxyacyl-CoA dehydratase (3-hydroxyoctanoyl-CoA) (EC 4.2.1.17), encoded by LFZ56_RS21300 or LFZ56_RS06805 or LFZ56_RS21260.
- 3-Oxodecanoyl-CoA + proton + Nicotinamide adenine dinucleotide - reduced ⇌ (S)-3-Hydroxydecanoyl-CoA + Nicotinamide adenine dinucleotide in the cytosol. 3-hydroxyacyl-CoA dehydrogenase (3-oxodecanoyl-CoA) (EC 1.1.1.35), encoded by (LFZ56_RS06805 or LFZ56_RS21300 or LFZ56_RS21260) and unknown gene.
- (S)-3-Hydroxydecanoyl-CoA ⇌ trans-Dec-2-enoyl-CoA + Water in the cytosol. 3-hydroxyacyl-CoA dehydratase (3-hydroxydecanoyl-CoA) (EC 4.2.1.17), encoded by LFZ56_RS21260 or LFZ56_RS06805 or LFZ56_RS21300.
- 3-Oxododecanoyl-CoA + proton + Nicotinamide adenine dinucleotide - reduced ⇌ (S)-3-Hydroxydodecanoyl-CoA + Nicotinamide adenine dinucleotide in the cytosol. 3-hydroxyacyl-CoA dehydrogenase (3-oxododecanoyl-CoA) (EC 1.1.1.35), encoded by unknown gene and (LFZ56_RS21300 or LFZ56_RS06805 or LFZ56_RS21260).
- (S)-3-Hydroxydodecanoyl-CoA ⇌ trans-Dodec-2-enoyl-CoA + Water in the cytosol. 3-hydroxyacyl-CoA dehydratase (3-hydroxydodecanoyl-CoA) (EC 4.2.1.17), encoded by LFZ56_RS21260 or LFZ56_RS06805 or LFZ56_RS21300.
- 3-Oxotetradecanoyl-CoA + proton + Nicotinamide adenine dinucleotide - reduced ⇌ (S)-3-Hydroxytetradecanoyl-CoA + Nicotinamide adenine dinucleotide in the cytosol. 3-hydroxyacyl-CoA dehydrogenase (3-oxotetradecanoyl-CoA) (EC 1.1.1.35), encoded by (LFZ56_RS21260 or LFZ56_RS06805 or LFZ56_RS21300) and unknown gene.
- (S)-3-Hydroxytetradecanoyl-CoA ⇌ Water + trans-Tetradec-2-enoyl-CoA in the cytosol. 3-hydroxyacyl-CoA dehydratase (3-hydroxytetradecanoyl-CoA) (EC 4.2.1.17), encoded by LFZ56_RS21260 or LFZ56_RS21300 or LFZ56_RS06805.
- 3-oxopalmitoyl-CoA(4-) + proton + Nicotinamide adenine dinucleotide - reduced ⇌ (S)-3-Hydroxyhexadecanoyl-CoA + Nicotinamide adenine dinucleotide in the cytosol. 3-hydroxyacyl-CoA dehydrogenase (3-oxohexadecanoyl-CoA) (EC 1.1.1.35), encoded by (LFZ56_RS21260 or LFZ56_RS21300 or LFZ56_RS06805) and unknown gene.
- (S)-3-Hydroxyhexadecanoyl-CoA ⇌ Water + trans-Hexadec-2-enoyl-CoA in the cytosol. 3-hydroxyacyl-CoA dehydratase (3-hydroxyhexadecanoyl-CoA) (EC 4.2.1.17), encoded by LFZ56_RS21260 or LFZ56_RS21300 or LFZ56_RS06805.
- (3S)-3-Hydroxyadipyl-CoA + Nicotinamide adenine dinucleotide → proton + Nicotinamide adenine dinucleotide - reduced + 3-Oxoadipyl-CoA in the cytosol. 3-hydroxyadipyl-CoA dehydrogenase (NADH) (EC 1.1.1.35), encoded by unknown gene and (LFZ56_RS21260 or LFZ56_RS21300 or LFZ56_RS06805).
- Acetyl-ACP + proton + Malonyl-[acyl-carrier protein] → acyl carrier protein + Acetoacetyl-ACP + Carbon dioxide in the cytosol. beta-ketoacyl-ACP synthase (EC 2.3.1.41), encoded by (LFZ56_RS12805 and LFZ56_RS12825) or LFZ56_RS06855.
- Acetoacetyl-ACP + proton + Nicotinamide adenine dinucleotide phosphate - reduced ⇌ (3R)-3-Hydroxyacyl-[acyl-carrier protein] + Nicotinamide adenine dinucleotide phosphate in the cytosol. 3-oxoacyl-[acyl-carrier-protein] reductase (n-C4:0) (EC 1.1.1.100), encoded by LFZ56_RS12815.